Propanoyl-CoA degradation in Plantimonas leprariae

Class: Metabolic intermediate metabolism. Proteins placed by automatic annotation (unreviewed entries).

Sub-pathway: succinyl-CoA from propanoyl-CoA
Step 1 of 3: propionyl-CoA carboxylase (EC 6.4.1.3). Genes: F6X38_10435 (A0A7V7PPN2)
  propanoyl-CoA + hydrogencarbonate + ATP = (S)-methylmalonyl-CoA + ADP + phosphate + H(+) [RHEA:23720]
